Glycogen metabolism in Neodiprion lecontei

Class: Glycan biosynthesis. Proteins placed by automatic annotation (unreviewed entries).

Other members. Genes: LOC107221032 (A0A6J0BL37), LOC107221233 (A0A6J0BP71)
